Lipid A biosynthesis in Anoxybacter fermentans DY22613

Genome GCF_003991135.1 (Clostridia); 4 of 9 orthologous groups present.

- LpxA, Acyl-[acyl carrier protein]--UDP-N-acetylglucosamine O-acyltransferase (COG1043; EC 2.3.1.129): BBF96_RS11550 (WP_127017300.1, 270 aa)
  a (3R)-hydroxyacyl-[ACP] + UDP-N-acetyl-alpha-D-glucosamine = a UDP-3-O-[(3R)-3-hydroxyacyl]-N-acetyl-alpha-D-glucosamine + holo-[ACP]
- LpxD, UDP-3-O-[3-hydroxymyristoyl] glucosamine N-acyltransferase (COG1044; EC 2.3.1.191): BBF96_RS11670 (WP_127017321.1, 344 aa)
  a UDP-3-O-[(3R)-3-hydroxyacyl]-alpha-D-glucosamine + a (3R)-hydroxyacyl-[ACP] = a UDP-2-N,3-O-bis[(3R)-3-hydroxyacyl]-alpha-D-glucosamine + holo-[ACP] + H(+)
- LpxB, Lipid A disaccharide synthetase (COG0763; EC 2.4.1.182): BBF96_RS11535 (WP_127017297.1, 408 aa), BBF96_RS11540 (WP_127017298.1, 385 aa)
  a lipid X + a UDP-2-N,3-O-bis[(3R)-3-hydroxyacyl]-alpha-D-glucosamine = a lipid A disaccharide + UDP + H(+)
- LpxP, Palmitoleoyl-ACP: Kdo2-lipid-IV acyltransferase (COG1560; EC 2.3.1.242): BBF96_RS07535 (WP_127016569.1, 284 aa)
  (9Z)-hexadecenoyl-[ACP] + alpha-Kdo-(2->4)-alpha-Kdo-(2->6)-lipid IVA (E. coli) = (9Z)-hexadecenoyl-(Kdo)2-lipid IVA (E. coli) + holo-[ACP]
Not found in this genome: LpxC (COG0774), LpxK (COG1663), KdsA (COG2877), KdsB (COG1212), KdtA (COG1519)
